Psolitum (Penicillium-GEMs): sterol:steryl ester interconversion (yeast)
Organism: Penicillium solitum
4 reactions and 2 genes.
The model file names no subsystems; reactions are grouped by the subsystem or pathway that their identifiers have in BiGG, VMH, KEGG or MetaCyc, so a group may be only a fragment of its pathway.

1. ergosterol O-acyltransferase
   oleoyl-CoA + ergosterol → ergosteryl oleate + coenzyme A  (CCO-CYTOSOL)
   Genes: PENSP10T00000010761

2. ergosterol esterase
   ergosteryl oleate + H2O → ergosterol + H+ + oleate  (CCO-CYTOSOL)
   Genes: PENSP10T00000002040

3. lanosterol esterase
   H2O + lanosteryl oleate → H+ + lanosterol + oleate  (CCO-CYTOSOL)
   Genes: PENSP10T00000002040

4. lanosterol O-acyltransferase
   lanosterol + oleoyl-CoA → lanosteryl oleate + coenzyme A  (CCO-CYTOSOL)
   Genes: PENSP10T00000010761

Genes: PENSP10T00000010761, PENSP10T00000002040